Protein glycosylation in Polioptila caerulea

Class: Protein modification. Proteins placed by automatic annotation (unreviewed entries).

Member: alpha-1,3-mannosyl-glycoprotein 2-beta-N-acetylglucosaminyltransferase (EC 2.4.1.101). Genes: Mgat1 (POLCAE_R14663, A0A7K5EHJ0)
  N(4)-(alpha-D-Man-(1->3)-[alpha-D-Man-(1->3)-[alpha-D-Man-(1->6)]-alpha-D-Man-(1->6)]-beta-D-Man-(1->4)-beta-D-GlcNAc-(1->4)-beta-D-GlcNAc)-L-asparaginyl-[protein] (N-glucan mannose isomer 5A1,2) + UDP-N-acetyl-alpha-D-glucosamine = N(4)-{beta-D-GlcNAc-(1->2)-alpha-D-Man-(1->3)-[alpha-D-Man-(1->3)-[alpha-D-Man-(1->6)]-alpha-D-Man-(1->6)]-beta-D-Man-(1->4)-beta-D-GlcNAc-(1->4)-beta-D-GlcNAc}-L-asparaginyl-[protein] + UDP + H(+) [RHEA:11456]
Member: alpha-1,6-mannosyl-glycoprotein 2-beta-N-acetylglucosaminyltransferase (EC 2.4.1.143). Genes: Mgat2 (POLCAE_R14728, A0A7K5ES90)
  an N(4)-{beta-D-GlcNAc-(1->2)-alpha-D-Man-(1->3)-[alpha-D-Man-(1->6)]-beta-D-Man-(1->4)-beta-D-GlcNAc-(1->4)-beta-D-GlcNAc}-L-asparaginyl-[protein] + UDP-N-acetyl-alpha-D-glucosamine = N(4)-{beta-D-GlcNAc-(1->2)-alpha-D-Man-(1->3)-[beta-D-GlcNAc-(1->2)-alpha-D-Man-(1->6)]-beta-D-Man-(1->4)-beta-D-GlcNAc-(1->4)-beta-D-GlcNAc}-L-asparaginyl-[protein] + UDP + H(+) [RHEA:12941]
Member: UDP-N-acetylglucosamine--dolichyl-phosphate N-acetylglucosaminephosphotransferase (EC 2.7.8.15). Genes: Dpagt1 (POLCAE_R09281, A0A7K5E5K6)
  a di-trans,poly-cis-dolichyl phosphate + UDP-N-acetyl-alpha-D-glucosamine = an N-acetyl-alpha-D-glucosaminyl-diphospho-di-trans,poly-cis-dolichol + UMP [RHEA:13289]
Member: dolichyldiphosphatase (EC 3.6.1.43). Genes: Dolpp1 (POLCAE_R04106, A0A7K5E186)
  a di-trans,poly-cis-dolichyl diphosphate + H2O = a di-trans,poly-cis-dolichyl phosphate + phosphate + H(+) [RHEA:14385]
Member: xylosylprotein 4-beta-galactosyltransferase (EC 2.4.1.133). Genes: B4galt7 (POLCAE_R03654, A0A7K5EE75)
  3-O-(beta-D-xylosyl)-L-seryl-[protein] + UDP-alpha-D-galactose = 3-O-(beta-D-galactosyl-(1->4)-beta-D-xylosyl)-L-seryl-[protein] + UDP + H(+) [RHEA:15297]
Member: N-acetylgalactosaminide beta-1,3-galactosyltransferase (EC 2.4.1.122). Genes: C1galt1 (POLCAE_R14195, A0A7K5ECJ0)
  an N-acetyl-alpha-D-galactosaminyl derivative + UDP-alpha-D-galactose = a beta-D-galactosyl-(1->3)-N-acetyl-alpha-D-galactosaminyl derivative + UDP + H(+) [RHEA:15621]
Member: alpha-1,6-mannosyl-glycoprotein 6-beta-N-acetylglucosaminyltransferase (EC 2.4.1.155). Genes: Mgat5b (POLCAE_R11316, A0A7K5DXG0), Mgat5_1 (POLCAE_R04920, A0A7K5E7H0)
  N(4)-{beta-D-GlcNAc-(1->2)-[beta-D-GlcNAc-(1->4)]-alpha-D-Man-(1->3)-[beta-D-GlcNAc-(1->2)-alpha-D-Man-(1->6)]-beta-D-Man-(1->4)-beta-D-GlcNAc-(1->4)-beta-D-GlcNAc}-L-asparaginyl-[protein] + UDP-N-acetyl-alpha-D-glucosamine = N(4)-{beta-D-GlcNAc-(1->2)-[beta-D-GlcNAc-(1->4)]-alpha-D-Man-(1->3)-[beta-D-GlcNAc-(1->2)-[beta-D-GlcNAc-(1->6)]-alpha-D-Man-(1->6)]-beta-D-Man-(1->4)-beta-D-GlcNAc-(1->4)-beta-D-GlcNAc}-L-asparaginyl-[protein] + UDP + H(+) [RHEA:16921]
Member: N-acetyllactosamine synthase (EC 2.4.1.90). Genes: B4galt4 (POLCAE_R06834, A0A7K5DZ98), B4galt1 (POLCAE_R02451, A0A7K5EJN5), B4galt2 (POLCAE_R03410, A0A7K5EUS3)
  N-acetyl-D-glucosamine + UDP-alpha-D-galactose = beta-D-galactosyl-(1->4)-N-acetyl-D-glucosamine + UDP + H(+) [RHEA:17745]
Member: dolichyl-phosphate beta-D-mannosyltransferase (EC 2.4.1.83). Genes: Dpm1 (POLCAE_R03927, A0A7K5DTK8)
  a di-trans,poly-cis-dolichyl phosphate + GDP-alpha-D-mannose = a di-trans,poly-cis-dolichyl beta-D-mannosyl phosphate + GDP [RHEA:21184]
Member: dolichyl-diphosphooligosaccharide--protein glycotransferase (EC 2.4.99.18). Genes: Stt3b (POLCAE_R02508, A0A7K5DW39), Stt3a (POLCAE_R03296, A0A7K5ETM8)
  a di-trans,poly-cis-dolichyl diphosphooligosaccharide + L-asparaginyl-[protein] = N(4)-(oligosaccharide-(1->4)-N-acetyl-beta-D-glucosaminyl-(1->4)-N-acetyl-beta-D-glucosaminyl)-L-asparaginyl-[protein] + a di-trans,poly-cis-dolichyl diphosphate + H(+) [RHEA:22980]
Member: galactosylgalactosylxylosylprotein 3-beta-glucuronosyltransferase (EC 2.4.1.135). Genes: B3gat1_0 (POLCAE_R11129, A0A7K5DY93), B3gat1_1 (POLCAE_R12960, A0A7K5E3T8), B3gat2 (POLCAE_R14281, A0A7K5E9I6)
  3-O-(beta-D-galactosyl-(1->3)-beta-D-galactosyl-(1->4)-beta-D-xylosyl)-L-seryl-[protein] + UDP-alpha-D-glucuronate = 3-O-(beta-D-GlcA-(1->3)-beta-D-Gal-(1->3)-beta-D-Gal-(1->4)-beta-D-Xyl)-L-seryl-[protein] + UDP + H(+) [RHEA:24168]
Member: GDP-Man:Man1GlcNAc2-PP-dolichol alpha-1,3-mannosyltransferase (EC 2.4.1.132); GDP-Man:Man2GlcNAc2-PP-dolichol alpha-1,6-mannosyltransferase (EC 2.4.1.257). Genes: Alg2 (POLCAE_R10218, A0A7K5DVB9)
  a beta-D-Man-(1->4)-beta-D-GlcNAc-(1->4)-alpha-D-GlcNAc-diphospho-di-trans,poly-cis-dolichol + GDP-alpha-D-mannose = an alpha-D-Man-(1->3)-beta-D-Man-(1->4)-beta-D-GlcNAc-(1->4)-alpha-D-GlcNAc-diphospho-di-trans,poly-cis-dolichol + GDP + H(+) [RHEA:29515]
  an alpha-D-Man-(1->3)-beta-D-Man-(1->4)-beta-D-GlcNAc-(1->4)-alpha-D-GlcNAc-diphospho-di-trans,poly-cis-dolichol + GDP-alpha-D-mannose = an alpha-D-Man-(1->3)-[alpha-D-Man-(1->6)]-beta-D-Man-(1->4)-beta-D-GlcNAc-(1->4)-alpha-D-GlcNAc-diphospho-di-trans,poly-cis-dolichol + GDP + H(+) [RHEA:29519]
  an alpha-D-Man-(1->6)-beta-D-Man-(1->4)-beta-D-GlcNAc-(1->4)-alpha-D-GlcNAc-diphospho-di-trans,poly-cis-dolichol + GDP-alpha-D-mannose = an alpha-D-Man-(1->3)-[alpha-D-Man-(1->6)]-beta-D-Man-(1->4)-beta-D-GlcNAc-(1->4)-alpha-D-GlcNAc-diphospho-di-trans,poly-cis-dolichol + GDP + H(+) [RHEA:79027]
  a beta-D-Man-(1->4)-beta-D-GlcNAc-(1->4)-alpha-D-GlcNAc-diphospho-di-trans,poly-cis-dolichol + GDP-alpha-D-mannose = an alpha-D-Man-(1->6)-beta-D-Man-(1->4)-beta-D-GlcNAc-(1->4)-alpha-D-GlcNAc-diphospho-di-trans,poly-cis-dolichol + GDP + H(+) [RHEA:79023]
Member: GDP-Man:Man3GlcNAc2-PP-dolichol alpha-1,2-mannosyltransferase (EC 2.4.1.131). Genes: Alg11 (POLCAE_R10928, A0A7K5E6F7)
  an alpha-D-Man-(1->3)-[alpha-D-Man-(1->6)]-beta-D-Man-(1->4)-beta-D-GlcNAc-(1->4)-alpha-D-GlcNAc-diphospho-di-trans,poly-cis-dolichol + 2 GDP-alpha-D-mannose = an alpha-D-Man-(1->2)-alpha-D-Man-(1->2)-alpha-D-Man-(1->3)-[alpha-D-Man-(1->6)]-beta-D-Man-(1->4)-beta-D-GlcNAc-(1->4)-alpha-D-GlcNAc-diphospho-di-trans,poly-cis-dolichol + 2 GDP + 2 H(+) [RHEA:29523]
Member: dolichyl-P-Man:Man5GlcNAc2-PP-dolichol alpha-1,3-mannosyltransferase (EC 2.4.1.258). Genes: Alg3 (POLCAE_R11861, A0A7K5EEU3)
  an alpha-D-Man-(1->2)-alpha-D-Man-(1->2)-alpha-D-Man-(1->3)-[alpha-D-Man-(1->6)]-beta-D-Man-(1->4)-beta-D-GlcNAc-(1->4)-alpha-D-GlcNAc-diphospho-di-trans,poly-cis-dolichol + a di-trans,poly-cis-dolichyl beta-D-mannosyl phosphate = an alpha-D-Man-(1->2)-alpha-D-Man-(1->2)-alpha-D-Man-(1->3)-[alpha-D-Man-(1->3)-alpha-D-Man-(1->6)]-beta-D-Man-(1->4)-beta-D-GlcNAc-(1->4)-alpha-D-GlcNAc-diphospho-di-trans,poly-cis-dolichol + a di-trans,poly-cis-dolichyl phosphate + H(+) [RHEA:29527]
Member: dolichyl-P-Man:Man7GlcNAc2-PP-dolichol alpha-1,6-mannosyltransferase (EC 2.4.1.260). Genes: Alg12 (POLCAE_R12856, A0A7K5EKX2)
  an alpha-D-Man-(1->2)-alpha-D-Man-(1->2)-alpha-D-Man-(1->3)-[alpha-D-Man-(1->2)-alpha-D-Man-(1->3)-alpha-D-Man-(1->6)]-beta-D-Man-(1->4)-beta-D-GlcNAc-(1->4)-alpha-D-GlcNAc-diphospho-di-trans,poly-cis-dolichol + a di-trans,poly-cis-dolichyl beta-D-mannosyl phosphate = an alpha-D-Man-(1->2)-alpha-D-Man-(1->2)-alpha-D-Man-(1->3)-[alpha-D-Man-(1->2)-alpha-D-Man-(1->3)-[alpha-D-Man-(1->6)]-alpha-D-Man-(1->6)]-beta-D-Man-(1->4)-beta-D-GlcNAc-(1->4)-alpha-D-GlcNAc-diphospho-di-trans,poly-cis-dolichol + a di-trans,poly-cis-dolichyl phosphate + H(+) [RHEA:29535]
Member: dolichyl-P-Glc:Man9GlcNAc2-PP-dolichol alpha-1,3-glucosyltransferase (EC 2.4.1.267). Genes: Alg6 (POLCAE_R00593, A0A7K5EIC1)
  an alpha-D-Man-(1->2)-alpha-D-Man-(1->2)-alpha-D-Man-(1->3)-[alpha-D-Man-(1->2)-alpha-D-Man-(1->3)-[alpha-D-Man-(1->2)-alpha-D-Man-(1->6)]-alpha-D-Man-(1->6)]-beta-D-Man-(1->4)-beta-D-GlcNAc-(1->4)-alpha-D-GlcNAc-diphospho-di-trans,poly-cis-dolichol + a di-trans,poly-cis-dolichyl beta-D-glucosyl phosphate = an alpha-D-Glc-(1->3)-alpha-D-Man-(1->2)-alpha-D-Man-(1->2)-alpha-D-Man-(1->3)-[alpha-D-Man-(1->2)-alpha-D-Man-(1->3)-[alpha-D-Man-(1->2)-alpha-D-Man-(1->6)]-alpha-D-Man-(1->6)]-beta-D-Man-(1->4)-beta-D-GlcNAc-(1->4)-alpha-D-GlcNAc-diphospho-di-trans,poly-cis-dolichol + a di-trans,poly-cis-dolichyl phosphate + H(+) [RHEA:30635]
Member: glucosylceramide beta-1,4-galactosyltransferase (EC 2.4.1.274). Genes: B4galt6 (POLCAE_R09939, A0A7K5EMC4), B4galt5 (POLCAE_R12241, A0A7K5ES06)
  a beta-D-glucosyl-(1<->1')-N-acylsphing-4-enine + UDP-alpha-D-galactose = a beta-D-Gal-(1->4)-beta-D-Glc-(1<->1)-Cer(d18:1(4E)) + UDP + H(+) [RHEA:31495]
Member: protein O-mannose beta-1,4-N-acetylglucosaminyltransferase (EC 2.4.1.312). Genes: Pomgnt2 (POLCAE_R07937, A0A7K5EF47)
  3-O-(alpha-D-mannosyl)-L-threonyl-[protein] + UDP-N-acetyl-alpha-D-glucosamine = 3-O-(N-acetyl-beta-D-glucosaminyl-(1->4)-alpha-D-mannosyl)-L-threonyl-[protein] + UDP + H(+) [RHEA:37663]
Member: polypeptide N-acetylgalactosaminyltransferase (EC 2.4.1.41). Genes: Galnt3 (POLCAE_R08863, A0A7K5DU29), Galnt2 (POLCAE_R09468, A0A7K5DWM4), Galnt11 (POLCAE_R08605, A0A7K5DXL5), Galnt16 (POLCAE_R04103, A0A7K5DZN3), Galntl6 (POLCAE_R06885, A0A7K5E0C1), Galnt10 (POLCAE_R01734, A0A7K5E135), Galnt7 (POLCAE_R06888, A0A7K5E270), Galnt14 (POLCAE_R08007, A0A7K5EW27)
  L-threonyl-[protein] + UDP-N-acetyl-alpha-D-galactosamine = a 3-O-[N-acetyl-alpha-D-galactosaminyl]-L-threonyl-[protein] + UDP + H(+) [RHEA:52424]
  L-seryl-[protein] + UDP-N-acetyl-alpha-D-galactosamine = a 3-O-[N-acetyl-alpha-D-galactosaminyl]-L-seryl-[protein] + UDP + H(+) [RHEA:23956]
Member: ditrans,polycis-polyprenyl diphosphate synthase [(2E,6E)-farnesyl diphosphate specific] (EC 2.5.1.87). Genes: Nus1 (POLCAE_R09082, A0A7K5E8F5)
  n isopentenyl diphosphate + (2E,6E)-farnesyl diphosphate = a di-trans,poly-cis-polyprenyl diphosphate + n diphosphate [RHEA:53008]
Member: dolichyl-phosphate-mannose--protein mannosyltransferase (EC 2.4.1.109). Genes: Pomt1 (POLCAE_R10621, A0A7K5EVR0)
  a di-trans,poly-cis-dolichyl beta-D-mannosyl phosphate + L-threonyl-[protein] = 3-O-(alpha-D-mannosyl)-L-threonyl-[protein] + a di-trans,poly-cis-dolichyl phosphate + H(+) [RHEA:53396]
  a di-trans,poly-cis-dolichyl beta-D-mannosyl phosphate + L-seryl-[protein] = 3-O-(alpha-D-mannosyl)-L-seryl-[protein] + a di-trans,poly-cis-dolichyl phosphate + H(+) [RHEA:17377]
Member: D-ribitol-5-phosphate cytidylyltransferase (EC 2.7.7.40). Genes: Ispd (POLCAE_R08235, A0A7K5E7E2)
  D-ribose 5-phosphate + CTP + H(+) = CDP-D-ribose + diphosphate [RHEA:53872]
  D-ribitol 5-phosphate + CTP + H(+) = CDP-L-ribitol + diphosphate [RHEA:12456]
  D-ribulose 5-phosphate + CTP + H(+) = CDP-D-ribulose + diphosphate [RHEA:53612]
Member. Genes: Pomgnt1 (POLCAE_R00135, A0A7K5ECH3)
  3-O-(alpha-D-mannosyl)-L-threonyl-[protein] + UDP-N-acetyl-alpha-D-glucosamine = 3-O-(N-acetyl-beta-D-glucosaminyl-(1->2)-alpha-D-mannosyl)-L-threonyl-[protein] + UDP + H(+) [RHEA:54128]
Member. Genes: Fut7 (POLCAE_R05706, A0A7K5DZ45)
  an N-acetyl-alpha-neuraminyl-(2->3)-beta-D-galactosyl-(1->4)-N-acetyl-beta-D-glucosaminyl derivative + GDP-beta-L-fucose = an alpha-Neu5Ac-(2->3)-beta-D-Gal-(1->4)-[alpha-L-Fuc-(1->3)]-beta-D-GlcNAc derivative + GDP + H(+) [RHEA:56076]
Member: 4-galactosyl-N-acetylglucosaminide 3-alpha-L-fucosyltransferase (EC 2.4.1.152). Genes: Fut9 (POLCAE_R14806, A0A7K5E8D8)
  an N-acetyl-alpha-neuraminyl-(2->3)-beta-D-galactosyl-(1->4)-N-acetyl-beta-D-glucosaminyl derivative + GDP-beta-L-fucose = an alpha-Neu5Ac-(2->3)-beta-D-Gal-(1->4)-[alpha-L-Fuc-(1->3)]-beta-D-GlcNAc derivative + GDP + H(+) [RHEA:56076]
  a beta-D-galactosyl-(1->4)-N-acetyl-beta-D-glucosaminyl derivative + GDP-beta-L-fucose = a beta-D-galactosyl-(1->4)-[alpha-L-fucosyl-(1->3)]-N-acetyl-beta-D-glucosaminyl derivative + GDP + H(+) [RHEA:14257]
  a neolactoside nLc4Cer + GDP-beta-L-fucose = a neolactoside III(3)-alpha-Fuc-nLc4Cer + GDP + H(+) [RHEA:48376]
  an alpha-Neu5Ac-(2->3)-beta-D-Gal-(1->4)-beta-D-GlcNAc-(1->3)-beta-D-Gal-(1->4)-beta-D-GlcNAc derivative + GDP-beta-L-fucose = an alpha-Neu5Ac-(2->3)-beta-D-Gal-(1->4)-beta-D-GlcNAc-(1->3)-beta-D-Gal-(1->4)-[alpha-L-Fuc-(1->3)]-beta-D-GlcNAc derivative + GDP + H(+) [RHEA:68044]
  alpha-D-galactosyl-(1->3)-beta-D-galactosyl-(1->4)-N-acetyl-beta-D-glucosaminyl-(1->3)-beta-D-galactosyl-(1->4)-beta-D-glucosyl-(1<->1')-ceramide + GDP-beta-L-fucose = a neolactoside IV(3)-alpha-Gal,III(3)-alpha-Fuc-nLc4Cer + GDP + H(+) [RHEA:48380]
  beta-D-Gal-(1->4)-beta-D-GlcNAc-(1->3)-beta-D-Gal-(1->4)-D-Glc + GDP-beta-L-fucose = beta-D-Gal-(1->4)-[alpha-L-Fuc-(1->3)]-beta-D-GlcNAc-(1->3)-beta-D-Gal-(1->4)-D-Glc + GDP + H(+) [RHEA:77187]
  an alpha-L-Fuc-(1->2)-beta-D-Gal-(1->4)-beta-D-GlcNAc derivative + GDP-beta-L-fucose = an alpha-L-Fuc-(1->2)-beta-D-Gal-(1->4)-[alpha-L-Fuc-(1->3)]-beta-D-GlcNAc derivative + GDP + H(+) [RHEA:77191]
  alpha-N-glycoloylneuraminosyl-(2->3)-beta-D-galactosyl-(1->4)-N-acetyl-beta-D-glucosaminyl-(1->3)-beta-D-galactosyl-(1->4)-N-acetyl-beta-D-glucosaminyl-(1->3)-beta-D-galactosyl-(1->4)-beta-D-glucosyl-(1<->1')-ceramide + GDP-beta-L-fucose = alpha-N-glycoloylneuraminosyl-(2->3)-beta-D-galactosyl-(1->4)-N-acetyl-beta-D-glucosaminyl-(1->3)-beta-D-galactosyl-(1->4)-[alpha-L-fucosyl-(1->3)]-N-acetyl-beta-D-glucosaminyl-(1->3)-beta-D-galactosyl-(1->4)-beta-D-glucosyl-(1<->1')-ceramide + GDP + H(+) [RHEA:48388]
Member: 4-galactosyl-N-acetylglucosaminide 3-alpha-L-fucosyltransferase (EC 2.4.1.152). Genes: Fut4 (POLCAE_R03108, A0A7K5EJM8)
  an N-acetyl-alpha-neuraminyl-(2->3)-beta-D-galactosyl-(1->4)-N-acetyl-beta-D-glucosaminyl derivative + GDP-beta-L-fucose = an alpha-Neu5Ac-(2->3)-beta-D-Gal-(1->4)-[alpha-L-Fuc-(1->3)]-beta-D-GlcNAc derivative + GDP + H(+) [RHEA:56076]
  a beta-D-galactosyl-(1->4)-N-acetyl-beta-D-glucosaminyl derivative + GDP-beta-L-fucose = a beta-D-galactosyl-(1->4)-[alpha-L-fucosyl-(1->3)]-N-acetyl-beta-D-glucosaminyl derivative + GDP + H(+) [RHEA:14257]
  an alpha-Neu5Ac-(2->3)-beta-D-Gal-(1->4)-beta-D-GlcNAc-(1->3)-beta-D-Gal-(1->4)-beta-D-GlcNAc derivative + GDP-beta-L-fucose = an alpha-Neu5Ac-(2->3)-beta-D-Gal-(1->4)-beta-D-GlcNAc-(1->3)-beta-D-Gal-(1->4)-[alpha-L-Fuc-(1->3)]-beta-D-GlcNAc derivative + GDP + H(+) [RHEA:68044]
  an alpha-Neu5Ac-(2->3)-beta-D-Gal-(1->4)-beta-D-GlcNAc6S derivative + GDP-beta-L-fucose = an alpha-Neu5Ac-(2->3)-beta-D-Gal-(1->4)-[alpha-L-Fuc-(1->3)]-beta-D-GlcNAc6S derivative + GDP + H(+) [RHEA:62004]
Member. Genes: Uggt1 (POLCAE_R04114, A0A7K5DUH3)
  N(4)-(alpha-D-Man-(1->2)-alpha-D-Man-(1->2)-alpha-D-Man-(1->3)-[alpha-D-Man-(1->2)-alpha-D-Man-(1->3)-[alpha-D-Man-(1->2)-alpha-D-Man-(1->6)]-alpha-D-Man-(1->6)]-beta-D-Man-(1->4)-beta-D-GlcNAc-(1->4)-beta-D-GlcNAc)-L-asparaginyl-[protein] (N-glucan mannose isomer 9A1,2,3B1,2,3) + UDP-alpha-D-glucose = N(4)-(alpha-D-Glc-(1->3)-alpha-D-Man-(1->2)-alpha-D-Man-(1->2)-alpha-D-Man-(1->3)-[alpha-D-Man-(1->2)-alpha-D-Man-(1->3)-[alpha-D-Man-(1->2)-alpha-D-Man-(1->6)]-alpha-D-Man-(1->6)]-beta-D-Man-(1->4)-beta-D-GlcNAc-(1->4)-beta-D-GlcNAc)-L-asparaginyl-[protein] + UDP + H(+) [RHEA:61304]
Member: peptide-O-fucosyltransferase (EC 2.4.1.221). Genes: Fut10 (POLCAE_R14604, A0A7K5DXN2), Pofut1 (POLCAE_R00171, A0A7K5ESB6)
  L-seryl-[protein] + GDP-beta-L-fucose = 3-O-(alpha-L-fucosyl)-L-seryl-[protein] + GDP + H(+) [RHEA:63644]
  L-threonyl-[protein] + GDP-beta-L-fucose = 3-O-(alpha-L-fucosyl)-L-threonyl-[protein] + GDP + H(+) [RHEA:70491]
Member: polyprenal reductase (EC 1.3.1.94); 3-oxo-5alpha-steroid 4-dehydrogenase (NADP(+)) (EC 1.3.1.22). Genes: Srd5a3 (POLCAE_R06147, A0A7K5E8J5)
  a di-trans,poly-cis-dolichal + NADP(+) = a di-trans,poly-cis-polyprenal + NADPH + H(+) [RHEA:80727]
  17beta-hydroxy-5alpha-androstan-3-one + NADP(+) = testosterone + NADPH + H(+) [RHEA:50820]
  a 3-oxo-5alpha-steroid + NADP(+) = a 3-oxo-Delta(4)-steroid + NADPH + H(+) [RHEA:54384]
  androst-4-ene-3,17-dione + NADPH + H(+) = 5alpha-androstan-3,17-dione + NADP(+) [RHEA:50816]
Other members. Genes: Dpm2 (POLCAE_R00769, A0A7K5DT48), Ext1c (POLCAE_R10021, A0A7K5DWM5), Alg9 (POLCAE_R05315, A0A7K5DX85), Galnt9 (POLCAE_R10801, A0A7K5DY19), Galnt6 (POLCAE_R12808, A0A7K5DZK3), Ext1 (POLCAE_R07816, A0A7K5DZQ2), B4galt3 (POLCAE_R11128, A0A7K5E053), Ddost (POLCAE_R11351, A0A7K5E084), Rpn2 (POLCAE_R07477, A0A7K5E0S7), Tusc3 (POLCAE_R04340, A0A7K5E2B0), Magt1 (POLCAE_R14155, A0A7K5E929), Tmtc4 (POLCAE_R02558, A0A7K5EAK1), Galnt1 (POLCAE_R03602, A0A7K5ECF1), Dpm3 (POLCAE_R14695, A0A7K5ED93), Rpn1 (POLCAE_R06139, A0A7K5EGX2), Dad1 (POLCAE_R10088, A0A7K5EHG8), Galnt4 (POLCAE_R09497, A0A7K5EK82), Alg8 (POLCAE_R02841, A0A7K5ELL7), Tmtc3 (POLCAE_R10147, A0A7K5EMB4), Ogt (POLCAE_R01520, A0A7K5EMN9), Galnt15 (POLCAE_R00047, A0A7K5EN45), Ostc (POLCAE_R00542, A0A7K5EPQ0), Pomt2 (POLCAE_R00366, A0A7K5ETX6)
